Fructose and mannose metabolism in Clostridium sporosphaeroides DSM 1294
Subsystem of AGORA2 Clostridium sporosphaeroides DSM 1294, a genome-scale metabolic model of Clostridium sporosphaeroides DSM 1294, version 2.01. It holds 7 reactions and 10 genes.

1. D-Fructose 1-Phosphate D-Glyceraldehyde-3-Phosphate-Lyase (FBA2), EC 4.1.2.13
   D-Fructose 1-phosphate ⇌ Dihydroxyacetone phosphate + D-Glyceraldehyde  (cytosol)
   Genes: g.29574.CDS.1244
   Rhea 30854; KEGG R02568; MetaNetX MNXR99460

2. Triokinase (TRIOK), EC 2.7.1.28
   ATP + D-Glyceraldehyde → ADP + Glyceraldehyde 3-phosphate + proton  (cytosol)
   Genes: g.29574.CDS.2242 or g.29574.CDS.3125
   KEGG R01059; MetaNetX MNXR104940

3. Mannose-1-Phosphate Guanylyltransferase (GDP) (MAN1PT2), EC 2.7.7.22
   GDP + proton + D-Mannose 1-phosphate → GDP-alpha-D-mannose(2-) + hydrogenphosphate  (cytosol)
   Genes: g.29574.CDS.65 or g.29574.CDS.65
   Rhea 12908; KEGG R00883; MetaNetX MNXR101376

4. Phosphomannomutase (PMANM), EC 5.4.2.8
   D-Mannose 1-phosphate ⇌ D-Mannose 6-phosphate  (cytosol)
   Genes: g.29574.CDS.765 or g.29574.CDS.2951
   Rhea 11143; KEGG R01818; MetaNetX MNXR101729

5. Mannose-6-Phosphate Isomerase (MAN6PI), EC 5.3.1.8
   D-Mannose 6-phosphate ⇌ D-Fructose 6-phosphate  (cytosol)
   Genes: g.29574.CDS.221 or g.29574.CDS.3049
   KEGG R01819; MetaNetX MNXR101382

6. xylose isomerase (XYLI2), EC 5.3.1.5
   D-glucose ⇌ D-Fructose  (cytosol)
   Genes: g.29574.CDS.2013
   MetaNetX MNXR93649

7. Hexokinase (D-Fructose:ATP) (HEX7), EC 2.7.1.1, 2.7.1.4
   ATP + D-Fructose → ADP + D-Fructose 6-phosphate + proton  (cytosol)
   Genes: g.29574.CDS.1323
   KEGG R00867; MetaNetX MNXR100614